L-valine degradation in Blastomonas natatoria

Class: Amino-acid degradation. Proteins placed by automatic annotation (unreviewed entries).

Member: 3-hydroxyisobutyrate dehydrogenase (EC 1.1.1.31). Genes: C7451_101170 (A0A2V3VEA8)
  3-hydroxy-2-methylpropanoate + NAD(+) = 2-methyl-3-oxopropanoate + NADH + H(+) [RHEA:17681]
